AGORA2 Lachnospiraceae nov ERR1022351: NAD metabolism
Organism: Lachnospiraceae nov ERR1022351
13 reactions and 9 genes.
Reactions are grouped by the subsystem they have in other AGORA2 strains.

1. L-aspartate oxidase, EC 1.4.3.16
   L-aspartate + H2O + O2 → Hydrogen peroxide + Ammonium + Oxaloacetate  (cytoplasm)
   Genes: ERR1022351.contigs.RAST.CDS.933

2. L-aspartate oxidase, EC 1.4.3.16
   L-aspartate + Fumarate → H+ + Iminoaspartate + Succinate  (cytoplasm)

3. quinolinate synthase, EC 4.1.99.-
   Dihydroxyacetone phosphate + Iminoaspartate → 2 H2O + phosphate + quinolinate(2-)  (cytoplasm)
   Genes: ERR1022351.contigs.RAST.CDS.932

4. Nicotinate-Nucleotide Diphosphorylase (Carboxylating), EC 2.4.2.19
   2 H+ + 5-Phospho-alpha-D-ribose 1-diphosphate + quinolinate(2-) → CO2 + Nicotinate D-ribonucleotide + Diphosphate  (cytoplasm)
   Genes: ERR1022351.contigs.RAST.CDS.934

5. Nicotinate-Nucleotide Adenylyltransferase, EC 2.7.7.1, 2.7.7.18
   ATP + H+ + Nicotinate D-ribonucleotide → Deamino-NAD+ + Diphosphate  (cytoplasm)
   Genes: ERR1022351.contigs.RAST.CDS.1923

6. NAD synthase (nh3), EC 6.3.1.5, 6.3.5.1
   ATP + Deamino-NAD+ + Ammonium → AMP + H+ + NAD+ + Diphosphate  (cytoplasm)
   Genes: ERR1022351.contigs.RAST.CDS.1210

7. NAD Synthase (Glutamine-Hydrolysing), EC 6.3.5.1
   ATP + Deamino-NAD+ + L-glutamine + H2O → AMP + L-glutamate + H+ + NAD+ + Diphosphate  (cytoplasm)
   Genes: ERR1022351.contigs.RAST.CDS.1210

8. Nicotinate-nucleotide dimethylbenzimidazole phosphoribosyltransferase, EC 2.4.2.21
   5,6-Dimethylbenzimidazole + Nicotinate D-ribonucleotide → N1-(5-Phospho-alpha-D-ribosyl)-5,6-dimethylbenzimidazole + H+ + Nicotinate  (cytoplasm)
   Genes: ERR1022351.contigs.RAST.CDS.2528

9. NAPRTase, EC 2.4.2.11
   H+ + Nicotinate + 5-Phospho-alpha-D-ribose 1-diphosphate → Nicotinate D-ribonucleotide + Diphosphate  (cytoplasm)
   Genes: ERR1022351.contigs.RAST.CDS.3233

10. L-aspartate oxidase, EC 1.4.3.16
   L-aspartate + O2 → Hydrogen peroxide + H+ + Iminoaspartate  (cytoplasm)
   Genes: ERR1022351.contigs.RAST.CDS.933

11. NAD Kinase, EC 2.7.1.23
   ATP + NAD+ → ADP + H+ + NADP+  (cytoplasm)
   Genes: ERR1022351.contigs.RAST.CDS.1975

12. NAD kinase (dTTP), EC 2.7.1.23
   dTTP + NAD+ → dTDP + H+ + NADP+  (cytoplasm)
   Genes: ERR1022351.contigs.RAST.CDS.1975

13. nicotinamidase, EC 3.5.1.19
   H2O + Nicotinamide → Nicotinate + Ammonium  (cytoplasm)
   Genes: ERR1022351.contigs.RAST.CDS.1903